One subsystem of AGORA2 Megamonas funiformis YIT 11815, a genome-scale metabolic model of Megamonas funiformis YIT 11815, version 2.01: 14 reactions and 18 genes.
Reactions are grouped by the subsystem they have in other AGORA2 strains.

1. aconitase (half-reaction A, Citrate hydro-lyase), EC 4.2.1.3
   Citrate ⇌ cis-Aconitate + H2O  (cytoplasm)
   Genes: unknown gene and g.27486.CDS.2397

2. aconitase (half-reaction B, Isocitrate hydro-lyase), EC 4.2.1.3
   cis-Aconitate + H2O ⇌ Isocitrate  (cytoplasm)
   Genes: g.27486.CDS.2397 and unknown gene

3. isocitrate dehydrogenase NAD, EC 1.1.1.41
   Isocitrate + NAD+ ⇌ 2-Oxoglutarate + CO2 + NADH  (cytoplasm)
   Genes: 742816.3.2355_8.peg

4. 2-oxoglutarate synthase (rev), EC 1.2.7.3
   CO2 + Reduced ferredoxin + Succinyl-CoA ⇌ 2-Oxoglutarate + CoA + Oxidized ferredoxin + H+  (cytoplasm)
   Genes: 742816.3.1744_17.peg or 742816.3.1745_15.peg or 742816.3.1746_14.peg or 742816.3.1747_16.peg

5. Malate Dehydrogenase, EC 1.1.1.299, 1.1.1.37
   L-malate + NAD+ ⇌ H+ + NADH + Oxaloacetate  (cytoplasm)
   Genes: 742816.3.1383_38.peg

6. ITP oxaloacetate carboxy lyase adding ITP phosphoenolpyruvate forming, irreversible
   ITP(3-) + Oxaloacetate → CO2 + IDP(3-) + Phosphoenolpyruvate  (cytoplasm)
   Genes: g.27486.CDS.942

7. Oxaloacetate synthase, reversible, EC 2.3.3.1, 2.3.3.3, 4.1.3.7
   Citrate + CoA + H+ ⇌ Acetyl-CoA + H2O + Oxaloacetate  (cytoplasm)
   Genes: 742816.3.2354.peg

8. phosphoenolpyruvate carboxykinase, EC 4.1.1.49
   ATP + Oxaloacetate → ADP + CO2 + Phosphoenolpyruvate  (cytoplasm)
   Genes: 742816.3.484_20.peg

9. succinate dehyrdogenase, EC 1.3.99.1
   FADH2 + Ubiquinone-8 ⇌ FAD + Ubiquinol-8  (cytoplasm)
   Genes: (g.27486.CDS.789 and g.27486.CDS.158) or g.27486.CDS.598

10. fumarate reductase, EC 1.3.99.1
   Fumarate + Ubiquinol-8 → Ubiquinone-8 + Succinate  (cytoplasm)

11. succinate dehydrogenase
   FAD + Succinate → FADH2 + Fumarate  (cytoplasm)
   Genes: g.27486.CDS.789 and g.27486.CDS.598 and g.27486.CDS.158

12. succinate dehydrogenase (irreversible), EC 1.3.5.2
   Ubiquinone-8 + Succinate → Fumarate + Ubiquinol-8  (cytoplasm)
   Genes: 742816.3.74_28.peg or 742816.3.75_27.peg or 742816.3.76_32.peg

13. succinate dehydrogenase (irreversible) (menaquinone8)
   Menaquinone 8 + Succinate → Fumarate + Menaquinol 8  (cytoplasm)
   Genes: 742816.3.74_28.peg or 742816.3.75_27.peg or 742816.3.76_32.peg

14. succinyl-CoA synthetase (ADP-forming), EC 6.2.1.5
   ATP + CoA + Succinate ⇌ ADP + phosphate + Succinyl-CoA  (cytoplasm)
   Genes: 742816.3.2075_21.peg or 742816.3.2076_20.peg

Subsystem: Citric acid cycle